MapMan bin: Protein modification > lipidation > glycophosphatidylinositol (GPI) anchor addition > GPI pre-assembly > GPI N-acetylglucosamine transferase complex > component PIG-Y
Species: Trochodendron aralioides
Database: MapMan bin assignment (PLAZA 5.0)
Identifier: 18.3.4.1.1.6
Parent bin: Protein modification > lipidation > glycophosphatidylinositol (GPI) anchor addition > GPI pre-assembly > GPI N-acetylglucosamine transferase complex

Genes assigned to this bin (1):
- TAR623G1786
